# Butanoate metabolism - Hydrogenovibrio marinus
KEGG pathway hmar00650
Organism: Hydrogenovibrio marinus (Prokaryotes > Bacteria > other Gammaproteobacteria > Hydrogenovibrio)
Projected from a reference pathway through KEGG orthologs, so not all of it need apply to this organism.
Class: Metabolism > Carbohydrate metabolism

Reactions:
- Acetoacetyl-CoA + Acetyl-CoA => (S)-3-Hydroxy-3-methylglutaryl-CoA. (S)-3-Hydroxy-3-methylglutaryl-CoA + CoA <=> Acetyl-CoA + H2O + Acetoacetyl-CoA (R01978, EC 2.3.3.10). Catalysed by hydroxymethylglutaryl-CoA synthase: HVMH_0537.
- Succinate semialdehyde => Succinate. Succinate semialdehyde + NAD+ + H2O <=> Succinate + NADH + H+ (R00713, EC 1.2.1.16). Catalysed by succinate-semialdehyde dehydrogenase / glutarate-semialdehyde dehydrogenase: HVMH_2008.
- Succinate semialdehyde => Succinate. Succinate semialdehyde + NADP+ + H2O <=> Succinate + NADPH + H+ (R00714, EC 1.2.1.16, 1.2.1.79). Catalysed by succinate-semialdehyde dehydrogenase / glutarate-semialdehyde dehydrogenase: HVMH_2008.
- Succinate <=> Fumarate. Quinone + Succinate <=> Hydroquinone + Fumarate (R02164, EC 1.3.5.1). Catalysed by succinate dehydrogenase flavoprotein subunit: sdhA (HVMH_2202); succinate dehydrogenase iron-sulfur subunit: sdhB (HVMH_2201); succinate dehydrogenase cytochrome b subunit: sdhC (HVMH_2204); succinate dehydrogenase membrane anchor subunit: HVMH_2203.
- Pyruvate => (S)-2-Acetolactate. (S)-2-Acetolactate + CO2 <=> 2 Pyruvate (R00226, EC 2.2.1.6). Catalysed by acetolactate synthase I/II/III large subunit: ilvB_1 (HVMH_0048), HVMH_0578, ilvB_2 (HVMH_1664), HVMH_2205; acetolactate synthase I/III small subunit: ilvH (HVMH_1663).
- Butanal => Butanoyl-CoA. Butanal + CoA + NAD+ <=> Butanoyl-CoA + NADH + H+ (R01172, EC 1.2.1.10, 1.2.1.87). Catalysed by acetaldehyde/propanal dehydrogenase: mhpF (HVMH_0575).
